Organism: Homo sapiens

Components:
FNTA (Protein farnesyltransferase/geranylgeranyltransferase type-1 subunit alpha, UniProt P49354)
PGGT1B (Geranylgeranyl transferase type-1 subunit beta, UniProt P53609)
AMMECR1L (AMMECR1-like protein, UniProt Q6DCA0)
MACF1 (Microtubule-actin cross-linking factor 1, isoforms 1/2/3/4/5, UniProt Q9UPN3)

hu.MAP: huMAP3_09563.1
Evidence: machine learning method evidence used in automatic assertion (ECO:0008004)

Complex: Predicted complex AMMECR1L-FNTA-MACF1-PGGT1B
Complex Portal accession: CPX-22123